Multi-process regulation > circadian clock system > circadian clock regulator (FIO1)
Populus trichocarpa, MapMan bin assignment (PLAZA 5.0)

Identifier: 27.1.8
Parent bin: Multi-process regulation > circadian clock system

Genes assigned to this bin (2):
- LOC7470383 (uncharacterized LOC7470383)
- Potri.009G131700
